S-adenosyl-L-methionine biosynthesis in Streptomyces asoensis

Class: Amino-acid biosynthesis. Proteins placed by automatic annotation (unreviewed entries).

Sub-pathway: S-adenosyl-L-methionine from L-methionine
Step 1 of 1: methionine adenosyltransferase (EC 2.5.1.6). Genes: metK (G9272_09320, A0A6M4WKT1), metK (G9272_00515, A0A6M4X3Q9)
  L-methionine + ATP + H2O = S-adenosyl-L-methionine + phosphate + diphosphate [RHEA:21080]
